One subsystem of Gut microbiome atlas model msp_1177, a genome-scale metabolic model of unclassified Ruminococcaceae (metagenomic species pangenome msp_1177): 15 reactions.
The model file names no subsystems; reactions are grouped by the subsystem or pathway that their identifiers have in BiGG, VMH, KEGG or MetaCyc, so a group may be only a fragment of its pathway.

1. L-Proline:NAD+ 5-oxidoreductase, EC 1.5.1.2
   NAD + L-Proline <-> NADH + H+ + 1-Pyrroline-5-carboxylate  (cytosol)

2. L-Proline:NADP+ 5-oxidoreductase, EC 1.5.1.2
   NADP + L-Proline <-> NADPH + H+ + 1-Pyrroline-5-carboxylate  (cytosol)

3. N2-Acetyl-L-ornithine:2-oxoglutarate aminotransferase, EC 2.6.1.11
   2-Oxoglutarate + N-Acetylornithine <-> L-Glutamate + 2-Acetamido-5-oxopentanoate  (cytosol)

4. ATP:L-glutamate 5-phosphotransferase, EC 2.7.2.11
   ATP + L-Glutamate + H+ <-> ADP + L-Glutamyl 5-phosphate  (cytosol)

5. L-Glutamate-5-semialdehyde:NADP+ 5-oxidoreductase (phosphorylationg), EC 1.2.1.41
   NADP + Phosphate + L-Glutamate5-semialdehyde <-> NADPH + L-Glutamyl 5-phosphate  (cytosol)

6. putrescine:2-oxoglutarate aminotransferase, EC 2.6.1.29, 2.6.1.82
   2-Oxoglutarate + Putrescine <-> L-Glutamate + 4-Aminobutanal  (cytosol)

7. N2-Acetyl-L-ornithine:L-glutamate N-acetyltransferase, EC 2.3.1.35
   L-Glutamate + N-Acetylornithine <-> Ornithine + N-Acetyl-L-glutamate  (cytosol)

8. L-Ornithine carboxy-lyase, EC 4.1.1.17
   Ornithine + H+ -> CO2 + Putrescine  (cytosol)

9. Carbamoyl-phosphate:L-ornithine carbamoyltransferase, EC 2.1.3.3
   Ornithine + Carbamoylphosphate -> Phosphate + 2 H+ + Citrulline  (cytosol)

10. ATP:N-acetyl-L-glutamate 5-phosphotransferase, EC 2.7.2.8
   ATP + H+ + N-Acetyl-L-glutamate <-> ADP + n-acetylglutamyl-phosphate  (cytosol)

11. N-Acetyl-L-glutamate-5-semialdehyde:NADP+ 5-oxidoreductase, EC 1.2.1.38
   NADP + Phosphate + 2-Acetamido-5-oxopentanoate <-> NADPH + n-acetylglutamyl-phosphate  (cytosol)

12. 4-aminobutanal:NAD+ 1-oxidoreductase, EC 1.2.1.19, 1.2.1.3
   H2O + NAD + 4-Aminobutanal -> NADH + 2 H+ + GABA  (cytosol)

13. trans-4-Hydroxy-L-proline:NAD+ 5-oxidoreductase, EC 1.5.1.2, 1.5.1.12
   NAD + trans-4-Hydroxy-L-proline <-> NADH + H+ + 3-Hydroxy-L-1-pyrroline-5-carboxylate  (cytosol)

14. trans-4-Hydroxy-L-proline:NADP+ 5-oxidoreductase, EC 1.5.1.2, 1.5.1.12
   NADP + trans-4-Hydroxy-L-proline <-> NADPH + H+ + 3-Hydroxy-L-1-pyrroline-5-carboxylate  (cytosol)

15. rxn05124, EC 1.4.3.-
   H2O + O2 + gamma-L-Glutamylputrescine -> NH3 + H2O2 + gamma-glutamyl-gamma-butyraldehyde  (cytosol)

Subsystem: Arginine and proline metabolism